Organism: Salmonella enterica subsp. enterica serovar Typhi. Proteins placed by automatic annotation (unreviewed entries).

Member: trehalose-phosphatase (EC 3.1.3.12). Genes: otsB (t0948, Q8Z5U3)
  alpha,alpha-trehalose 6-phosphate + H2O = alpha,alpha-trehalose + phosphate [RHEA:23420]
Other members. Genes: t1473 (Q8Z724)

Pathway: trehalose biosynthesis (glycan biosynthesis) in Salmonella enterica subsp. enterica serovar Typhi.
